Pentose phosphate pathway in Xanthomonas populi

Class: Carbohydrate degradation. Proteins placed by automatic annotation (unreviewed entries).

Sub-pathway: D-ribose 5-phosphate from D-ribulose 5-phosphate (non-oxidative stage)
Step 1 of 1: ribose-5-phosphate isomerase (EC 5.3.1.6). Genes: rpiA (XpopCFBP1817_13925, A0A2S7EM66)
  aldehydo-D-ribose 5-phosphate = D-ribulose 5-phosphate [RHEA:14657]

Sub-pathway: D-glyceraldehyde 3-phosphate and beta-D-fructose 6-phosphate from D-ribose 5-phosphate and D-xylulose 5-phosphate (non-oxidative stage)
Step 2 of 3: transaldolase (EC 2.2.1.2). Genes: tal (XpopCFBP1817_09385, A0A2S7EQ27)
  D-sedoheptulose 7-phosphate + D-glyceraldehyde 3-phosphate = D-erythrose 4-phosphate + beta-D-fructose 6-phosphate [RHEA:17053]

Sub-pathway: D-ribulose 5-phosphate from D-glucose 6-phosphate (oxidative stage)
Step 1 of 3: glucose-6-phosphate dehydrogenase (NADP(+)) (EC 1.1.1.49); glucose-6-phosphate dehydrogenase [NAD(P)(+)] (EC 1.1.1.363). Genes: zwf (XpopCFBP1817_09720, A0A2S7EPL2), zwf (XpopCFBP1817_05810, A0A2S7EV55)
  D-glucose 6-phosphate + NADP(+) = 6-phospho-D-glucono-1,5-lactone + NADPH + H(+) [RHEA:15841]
Step 2 of 3: 6-phosphogluconolactonase (EC 3.1.1.31). Genes: pgl (XpopCFBP1817_05800, A0A2S7EVC4)
  6-phospho-D-glucono-1,5-lactone + H2O = 6-phospho-D-gluconate + H(+) [RHEA:12556]

Not placed at a step:
Other members. Genes: gnd (XpopCFBP1817_06200, A0A2S7EUB4)
